Clusters of the STRING functional association network
Organism: Juglans regia
Each line gives the genes, then the name.

LOC108979967, LOC108981322, LOC108996037, LOC109009839, LOC109012059 -> Decaprenyl diphosphate synthase-like, and Trans-isoprenyl diphosphate synthases, bacterial-type
LOC108984042, LOC108985489, LOC108985607, LOC108987227, LOC108989613, LOC108992362, LOC109003310, LOC109009861, LOC109011071, LOC109019800, LOC109020162 -> Mixed, incl. Dimethylallyl diphosphate metabolic process, and Mvd1, C-terminal
LOC108984042, LOC108985489, LOC108987227, LOC109003310, LOC109009861, LOC109020162 -> Dimethylallyl diphosphate metabolic process, and Mvd1, C-terminal
LOC108980369, LOC108980687, LOC108982059, LOC108982920, LOC108983673, LOC108984136, LOC108984337, LOC108985070, LOC108985436, LOC108987343, LOC108988153, LOC108988218, LOC108989027, LOC108990947, LOC108991355, LOC108991570, LOC108991750, LOC108991819, LOC108993512, LOC108996446, LOC108997134, LOC108998481, LOC108999542, LOC109000070, LOC109000947, LOC109001728, LOC109002184, LOC109002228, LOC109005250, LOC109005263, LOC109006781, LOC109007258, LOC109007757, LOC109009510, LOC109009554, LOC109009819, LOC109012503, LOC109012652, LOC109014421, LOC109014420, LOC109017816, LOC109018544, LOC109018592, LOC109019055, LOC109019616, LOC109020436, LOC109021690, LOC109021983 -> Formation of cytoplasmic translation initiation complex, and Eukaryotic translation initiation factor SUI1
LOC108979116, LOC108991961, LOC108991983, LOC109000688, LOC109008655, LOC109012517 -> IPP transferase, and Terpenoid backbone biosynthesis
LOC108983724, LOC108991440, LOC108994644, LOC108995379, LOC108996103, LOC108997570, LOC109000094, LOC109003949, LOC109005530, LOC109007386, LOC109007929, LOC109015404, LOC109015558, LOC109015703, LOC109017296, LOC109018163, LOC109022283 -> Mixed, incl. Metabolism of fat-soluble vitamins, and UbiA prenyltransferase family
LOC108983724, LOC108991440, LOC108994644, LOC108995379, LOC108996103, LOC108997570, LOC109003949, LOC109005530, LOC109015703, LOC109017296, LOC109018163 -> Mixed, incl. Metabolism of fat-soluble vitamins, and Geranylgeranyl reductase activity
LOC108983724, LOC108991440, LOC108994644, LOC109003949, LOC109015703, LOC109018163 -> Mixed, incl. Geranylgeranyl reductase activity, and Prolycopene isomerase-like
LOC109000094, LOC109007386, LOC109007929, LOC109015404, LOC109015558, LOC109022283 -> Intramolecular lyase activity, and Diphosphomevalonate decarboxylase activity
LOC108979828, LOC108983130, LOC108986081, LOC109007932, LOC109011624 -> PDZ domain 6, and Dehydrodolichyl diphosphate synthase activity
LOC108980369, LOC108980687, LOC108982059, LOC108982920, LOC108983673, LOC108984136, LOC108984337, LOC108987343, LOC108988153, LOC108988218, LOC108989027, LOC108990947, LOC108991355, LOC108991750, LOC108991819, LOC108993512, LOC108996446, LOC108997134, LOC108998481, LOC108999542, LOC109000070, LOC109000947, LOC109001728, LOC109002184, LOC109002228, LOC109005250, LOC109005263, LOC109006781, LOC109007258, LOC109007757, LOC109009510, LOC109009554, LOC109012503, LOC109012652, LOC109014421, LOC109014420, LOC109017816, LOC109018544, LOC109019055, LOC109019616, LOC109020436, LOC109021690, LOC109021983 -> Formation of cytoplasmic translation initiation complex, and Eukaryotic translation initiation factor SUI1
LOC108993298, LOC108993350, LOC108993352, LOC108993351, LOC108993437, LOC108996170, LOC109000040, LOC109001799, LOC109002707, LOC109007952, LOC109007958 -> Tryptophan catabolism, and Putative cyclase
LOC108993350, LOC108993352, LOC108996170, LOC109000040, LOC109001799 -> Monooxygenase/2-heptyl-3-hydroxy-4(1H)-quinolone synthase, and Putative cyclase
LOC108980687, LOC108982059, LOC108982920, LOC108983673, LOC108984136, LOC108984337, LOC108987343, LOC108988153, LOC108988218, LOC108989027, LOC108990947, LOC108991750, LOC108991819, LOC108993512, LOC108996446, LOC108997134, LOC108998481, LOC108999542, LOC109000947, LOC109001728, LOC109005250, LOC109005263, LOC109006781, LOC109007258, LOC109007757, LOC109009510, LOC109012503, LOC109012652, LOC109014421, LOC109014420, LOC109017816, LOC109019055, LOC109019616, LOC109021690, LOC109021983 -> Eukaryotic 43S preinitiation complex, and Eukaryotic translation initiation factor SUI1
LOC108980687, LOC108982059, LOC108982920, LOC108984337, LOC108987343, LOC108988153, LOC108988218, LOC108989027, LOC108990947, LOC108991819, LOC108997134, LOC108998481, LOC108999542, LOC109000947, LOC109001728, LOC109005250, LOC109005263, LOC109006781, LOC109007258, LOC109007757, LOC109009510, LOC109012503, LOC109014421, LOC109014420, LOC109017816, LOC109021690, LOC109021983 -> Eukaryotic 43S preinitiation complex
LOC108979513, LOC108981346, LOC108982686, LOC108983005, LOC108983082, LOC108983878, LOC108984444, LOC108985270, LOC108986427, LOC108987085, LOC108988182, LOC108988394, LOC108988447, LOC108988615, LOC108988748, LOC108988790, LOC108988820, LOC108989891, LOC108990107, LOC108991479, LOC108994430, LOC108995010, LOC108995788, LOC108995964, LOC108996307, LOC108996675, LOC108997481, LOC108998007, LOC108998951, LOC108999145, LOC109000620, LOC109000933, LOC109004072, LOC109004504, LOC109005936, LOC109007147, LOC109009082, LOC109009351, LOC109009492, LOC109009708, LOC109009968, LOC109011895, LOC109012389, LOC109013006, LOC109013875, LOC109014502, LOC109016217, LOC109017634, LOC109017691, LOC109017957, LOC109018335, LOC109018548, LOC109018846, LOC109020936, LOC109021834 -> Carotenoid biosynthesis, and Isopentenyl diphosphate biosynthetic process, methylerythritol 4-phosphate pathway
LOC108979513, LOC108981346, LOC108982686, LOC108983005, LOC108983878, LOC108985270, LOC108988182, LOC108988394, LOC108988615, LOC108988820, LOC108990107, LOC108991479, LOC108995010, LOC108995788, LOC108996307, LOC108996675, LOC108997481, LOC108998951, LOC109000620, LOC109000933, LOC109004072, LOC109004504, LOC109005936, LOC109007147, LOC109009082, LOC109009492, LOC109009708, LOC109009968, LOC109011895, LOC109012389, LOC109013875, LOC109014502, LOC109016217, LOC109017634, LOC109017691, LOC109017957, LOC109018335, LOC109018548, LOC109018846, LOC109020936, LOC109021834 -> Carotenoid biosynthesis, and Isopentenyl diphosphate biosynthetic process, methylerythritol 4-phosphate pathway
LOC108982686, LOC108983005, LOC108983878, LOC108985270, LOC108988182, LOC108988394, LOC108988820, LOC108990107, LOC108991479, LOC108995010, LOC108995788, LOC108996307, LOC108996675, LOC108997481, LOC108998951, LOC109000620, LOC109000933, LOC109004072, LOC109004504, LOC109005936, LOC109007147, LOC109009082, LOC109009708, LOC109009968, LOC109011895, LOC109014502, LOC109017634, LOC109017957, LOC109018335, LOC109021834 -> Carotenoid biosynthesis, and Isopentenyl diphosphate biosynthetic process, methylerythritol 4-phosphate pathway
LOC108982686, LOC108985270, LOC108988182, LOC108988394, LOC108988820, LOC108995788, LOC108996307, LOC108996675, LOC108998951, LOC109004072, LOC109004504, LOC109007147, LOC109009082, LOC109009708, LOC109009968, LOC109011895, LOC109014502, LOC109017634, LOC109017957 -> Carotenoid biosynthetic process, and Beta-carotene isomerase activity
LOC108982686, LOC108985270, LOC108988820, LOC108995788, LOC108998951, LOC109004072, LOC109004504, LOC109007147, LOC109009082, LOC109014502 -> Xanthophyll biosynthetic process, and Beta-carotene isomerase activity
LOC108988820, LOC108995788, LOC109004504, LOC109009082, LOC109014502 -> Xanthophyll biosynthetic process
LOC108980687, LOC108982059, LOC108984337, LOC108987343, LOC108988153, LOC108988218, LOC108997134, LOC109000947, LOC109005263, LOC109006781, LOC109007258, LOC109007757, LOC109009510, LOC109012503, LOC109014421, LOC109017816 -> Eukaryotic 43S preinitiation complex
LOC108988182, LOC108988394, LOC108996307, LOC108996675, LOC109009708, LOC109009968, LOC109011895 -> Carotene biosynthetic process, and Etioplast organization
LOC108983005, LOC108983878, LOC108990107, LOC108991479, LOC108997481, LOC109000620, LOC109018335 -> Isopentenyl diphosphate biosynthetic process, methylerythritol 4-phosphate pathway
LOC108980687, LOC108982059, LOC108984337, LOC108987343, LOC108988218, LOC108997134, LOC109000947, LOC109005263, LOC109007258, LOC109009510, LOC109014421 -> Eukaryotic 43S preinitiation complex
LOC108979513, LOC108988615, LOC109009492, LOC109013875, LOC109016217 -> Carotenoid oxygenase, and Bud dilation
LOC108986427, LOC108987085, LOC108988447, LOC108988748, LOC108988790, LOC108989891, LOC108994430, LOC108995964, LOC108998007, LOC109009351 -> Apocarotenoid biosynthetic process
LOC108986427, LOC108988748, LOC108988790, LOC108989891, LOC109009351 -> Regulation of abscisic acid biosynthetic process, and [2Fe-2S] binding domain
LOC108982059, LOC108987343, LOC108997134, LOC109007258, LOC109009510, LOC109014421 -> Eukaryotic 43S preinitiation complex
LOC108983960, LOC108984109, LOC108985996, LOC108987045, LOC108987941, LOC108990334, LOC108994970, LOC109005893, LOC109010570, LOC109013746, LOC109018849 -> Zeatin biosynthesis, and N6-(Delta2-isopentenyl)-adenosine 5-monophosphate phosphoribohydrolase activity
LOC108984109, LOC108987045, LOC108987941, LOC108994970, LOC109005893 -> Dimethylallyltransferase, and Zeatin biosynthesis
LOC108983330, LOC109000010, LOC109006705, LOC109014771, LOC109015187, LOC109016123 -> Uvaol dehydrogenase activity, and Phytosteroid biosynthetic process
LOC108980046, LOC108985707, LOC108988463, LOC108992807, LOC108997247, LOC109001328, LOC109003529, LOC109004331, LOC109015070, LOC109015340, LOC109019398, LOC109021883 -> Mixed, incl. Prenylcysteine methylesterase activity, and Protein farnesylation
LOC108980046, LOC108985707, LOC108988463, LOC108992807, LOC108997247, LOC109003529 -> Protein farnesylation, and C-terminal protein methylation
LOC109001328, LOC109004331, LOC109015070, LOC109015340, LOC109019398 -> Prenylcysteine methylesterase activity
LOC108982166, LOC108986001, LOC108995652, LOC109000990, LOC109005189 -> Phosphate ion homeostasis, and PPM-type phosphatase, divalent cation binding
LOC108981590, LOC108982657, LOC108986271, LOC108988193, LOC108991327, LOC108994220, LOC109000586, LOC109002022, LOC109003185, LOC109010305, LOC109010572, LOC109012139, LOC109012782, LOC109019235 -> Mostly uncharacterized, incl. Response to L-ascorbic acid, and Zinc finger protein JAGGED/STAMENLESS 1-like
LOC108982657, LOC108994220, LOC109002022, LOC109003185, LOC109010305 -> Mixed, incl. Oxidative RNA demethylation, and Positive regulation of organ growth
LOC108981590, LOC108986271, LOC108988193, LOC108991327, LOC109000586, LOC109010572, LOC109012139 -> Mixed, incl. Response to L-ascorbic acid, and Zinc finger protein JAGGED/STAMENLESS 1-like
LOC108979488, LOC108979504, LOC108982555, LOC108982810, LOC108983561, LOC108985893, LOC108987473, LOC108987611, LOC108990254, LOC108992305, LOC108992512, LOC108993774, LOC108996337, LOC108996580, LOC108997423, LOC109002918, LOC109004226, LOC109004290, LOC109005729, LOC109005801, LOC109007084, LOC109009981, LOC109010107, LOC109010725, LOC109012979, LOC109013394, LOC109013443, LOC109013621, LOC109014463, LOC109014865, LOC109015108, LOC109015673, LOC109017108, LOC109018503, LOC109019133, LOC109020159, LOC109021710 -> Mixed, incl. Serine/threonine-protein kinase BSK, and Ion transport protein
